Organism: Capsicum annuum

Inferred computationally, by protein orthology, from the curated rice pathway; names of forms and residue numbers follow that pathway's proteins.

Steps, following the curated links (steps without a link are placed after those that make their inputs):

(1) genistein+dimethylallyl-PP->lupiwighteone+diphosphate
genistein + DMAPP => lupiwighteone + PPi
Location: cytosol
Where:
  DMAPP = prenyl diphosphate
Followed by: step 2, step 3

(2) genistein+dimethylallyl-PP->isowighteone+diphosphate
genistein + DMAPP => isowighteone + PPi
Location: cytosol
Followed by: step 3

(3) genistein+dimethylallyl-PP->wighteone+diphosphate
genistein + DMAPP => wighteone + PPi
Location: cytosol

(4) 2'-hydroxygenistein+dimethylallyl-PP->luteone+diphosphate
2'-hydroxygenistein + DMAPP => luteone + PPi
Location: cytosol

(5) 2'-hydroxygenistein+dimethylallyl-PP->phaseoluteone+diphosphate
2'-hydroxygenistein + DMAPP => phaseoluteone + PPi
Location: cytosol

Pathway: Wighteone and luteone biosynthesis
Plant Reactome R-CAN-1119472; GO: flavonoid phytoalexin biosynthetic process (GO:0009716)

Parent pathway: Secondary metabolism